Organism: Mus musculus
Source: Rat Genome Database disease ontology annotations
Evidence codes: ISO sequence orthology

Genes annotated directly (1):
- Gp1ba (glycoprotein 1b, alpha polypeptide): ISO PMID:29216383

Disease: Diarrhea prodrome + Hemolytic-Uremic Syndrome
Identifier: DOID:9003168
Synonyms: Diarrhea prodrome + HUS
Parent terms: is a hemolytic-uremic syndrome; is a syndrome
